# Inositol phosphate metabolism - Candidatus Southlakia epibionticum
KEGG pathway sepb00562
Organism: Candidatus Southlakia epibionticum (Prokaryotes > Bacteria > Bacteria incertae sedis > Southlakia)
Derived from the reference map by orthology, which does not show that the pathway is active here.
Only part of this genome's gene assignments is listed here.
Class: Metabolism > Carbohydrate metabolism

[Reactions]
* Glycerone phosphate => D-Glyceraldehyde 3-phosphate. D-Glyceraldehyde 3-phosphate <=> Glycerone phosphate (R01015, EC 5.3.1.1). Catalysed by triosephosphate isomerase (TIM): SEML1_0670.
